Betaine biosynthesis via choline pathway in Penicillium digitatum PHI26

Class: Amine and polyamine biosynthesis. Proteins placed by automatic annotation (unreviewed entries).

Sub-pathway: betaine aldehyde from choline (monooxygenase route)
Step 1 of 1: choline monooxygenase (EC 1.14.15.7). Genes: PDIG_20180 (K9G6R0), PDIG_05470 (K9GAS0), PDIG_17840 (K9GQF1)
  choline + 2 reduced [2Fe-2S]-[ferredoxin] + O2 + 2 H(+) = betaine aldehyde hydrate + 2 oxidized [2Fe-2S]-[ferredoxin] + H2O [RHEA:17769]
